Organism: Zea mays NC350
Source: MaizeGDB_E2P2_NC350 E2P2 pathway table (computationally predicted pathway/genome database)

Reactions in order:
1. a 1,2-diacyl-sn-glycerol 3-diphosphate + H2O => a phosphatidate + phosphate + H+ (EC 3.6.1.75)
   no enzyme is linked to this step in the database
   follows step 5
2. a 1-phosphatidyl-1D-myo-inositol 4,5-bisphosphate + H2O => a 1,2-diacyl-sn-glycerol + D-myo-inositol (1,4,5)-trisphosphate + H+ (EC 3.1.4.11)
   enzyme: phosphoinositide phospholipase C, encoded by Zm00036ab013960, Zm00036ab115210, Zm00036ab234860, Zm00036ab234880, Zm00036ab405050, Zm00036ab405060
3. ATP + a 1,2-diacyl-sn-glycerol => H+ + a phosphatidate + ADP (EC 2.7.1.107)
   enzyme: diacylglycerol kinase (ATP), encoded by Zm00036ab002060, Zm00036ab020620, Zm00036ab021050, Zm00036ab030090, Zm00036ab071470, Zm00036ab089940, Zm00036ab105120, Zm00036ab155310, Zm00036ab209820, Zm00036ab263740, Zm00036ab267990, Zm00036ab326890, Zm00036ab354730, Zm00036ab423680, Zm00036ab425330, Zm00036ab425500
4. a phosphatidylcholine + H2O => a phosphatidate + choline + H+ (EC 3.1.4.4)
   enzyme: phospholipase D, encoded by Zm00036ab001510, Zm00036ab019540, Zm00036ab021820, Zm00036ab040660, Zm00036ab100190, Zm00036ab102710, Zm00036ab107270, Zm00036ab115100, Zm00036ab125870, Zm00036ab129490, Zm00036ab151020, Zm00036ab185640, Zm00036ab185650, Zm00036ab206050, Zm00036ab226710, Zm00036ab236050, Zm00036ab237070, Zm00036ab237740, Zm00036ab242020, Zm00036ab283650, Zm00036ab291930, Zm00036ab294780, Zm00036ab332920, Zm00036ab341860, Zm00036ab347170, Zm00036ab350160, Zm00036ab396860, Zm00036ab403050
5. a phosphatidate + ATP <=> a 1,2-diacyl-sn-glycerol 3-diphosphate + ADP (EC 2.7.4)
   no enzyme is linked to this step in the database
   follows step 1, 3

Genes (50): Zm00036ab013960, Zm00036ab115210, Zm00036ab234860, Zm00036ab234880, Zm00036ab405050, Zm00036ab405060, Zm00036ab002060, Zm00036ab020620, Zm00036ab021050, Zm00036ab030090, Zm00036ab071470, Zm00036ab089940, Zm00036ab105120, Zm00036ab155310, Zm00036ab209820, Zm00036ab263740, Zm00036ab267990, Zm00036ab326890, Zm00036ab354730, Zm00036ab423680, Zm00036ab425330, Zm00036ab425500, Zm00036ab001510, Zm00036ab019540, Zm00036ab021820, Zm00036ab040660, Zm00036ab100190, Zm00036ab102710, Zm00036ab107270, Zm00036ab115100, Zm00036ab125870, Zm00036ab129490, Zm00036ab151020, Zm00036ab185640, Zm00036ab185650, Zm00036ab206050, Zm00036ab226710, Zm00036ab236050, Zm00036ab237070, Zm00036ab237740, Zm00036ab242020, Zm00036ab283650, Zm00036ab291930, Zm00036ab294780, Zm00036ab332920, Zm00036ab341860, Zm00036ab347170, Zm00036ab350160, Zm00036ab396860, Zm00036ab403050

The pathway described above is: phosphatidate metabolism, as a signaling molecule

Identifier: PWY-7039
Synonyms: PA metabolism
Pathway class: Phospholipid Biosynthesis
Evidence in the reference record: computational

Summary (from the reference record of this pathway):
Phosphatidate (PA) is an intermediate in structural lipid biosynthesis (see phospholipid biosynthesis II and triacylglycerol biosynthesis). PA has also emerged as an important second messenger in plants as it was known for animals. In plants, PA is rapidly and transiently generated in response to a number of biotic (pathogens) and abiotic (such as cold and salt stress) stimulates (reviewed in [PMID 16023886]). Using a so-called differential labeling method, it was shown that there are two pathways, the phospholipase C and diacylglycerol kinase pathway (PLC pathway), and the phospholipase D pathway (PLD pathway), that generate PA as a signaling molecule in response to environmental signals (reviewed in [PMID 19394438]). In the PLC pathway, phosphatidylinositol-4,5-bisphosphate, derived from phosphatidylinositol, is converted to diacylglycerol which is rapidly phosphorylated to PA. In the PLD pathway, PA is directly formed from structural lipid phosphatidylcholine. The two pathways are differentially activated in response to different stimulates [PMID 16023886]. Once formed, PA can be further converted to diacylglycerol pyrophosphate (DGPP) by PA kinase (reviewed in [PMID 16469533]). This is a possible mechanism in PA attenuation. Interestingly, mammals do not seem to have PA kinase activity.
